Organism: Alkalibacter saccharofermentans DSM 14828. Proteins placed by automatic annotation (unreviewed entries).

Sub-pathway: glycine from L-serine
Step 1 of 1: glycine hydroxymethyltransferase (EC 2.1.2.1). Genes: glyA (SAMN02746064_00119, A0A1M4S6U4)
  (6R)-5,10-methylene-5,6,7,8-tetrahydrofolate + glycine + H2O = (6S)-5,6,7,8-tetrahydrofolate + L-serine [RHEA:15481]

Pathway: glycine biosynthesis (amino-acid biosynthesis) in Alkalibacter saccharofermentans DSM 14828.
